Protein biosynthesis > ribosome biogenesis > large ribosomal subunit (LSU) > LSU processome > 60S ribosomal subunit cytoplasmic maturation > maturation factor (GDP1)
Solanum lycopersicum, MapMan bin assignment (PLAZA 5.0)

Identifier: 17.1.2.2.3.7
Parent bin: Protein biosynthesis > ribosome biogenesis > large ribosomal subunit (LSU) > LSU processome > 60S ribosomal subunit cytoplasmic maturation

Genes assigned to this bin (1):
- LOC101246077 (G-patch domain-containing protein 1)
